A KEGG organism pathway
Organism: Thermomicrobium roseum (Prokaryotes > Bacteria > Thermomicrobiota > Thermomicrobium)
The steps and any description are KEGG's general ones. This genome's genes are matched to them by orthology.
Only part of this genome's gene assignments is listed here.

Reaction sequence 1
(1) Pyruvate + Thiamin diphosphate => 2-(alpha-Hydroxyethyl)thiamine diphosphate. Pyruvate + Thiamin diphosphate <=> 2-(alpha-Hydroxyethyl)thiamine diphosphate + CO2 (R00014, EC 1.2.4.1). Catalysed by pyruvate dehydrogenase E1 component subunit alpha: trd_1733; pyruvate dehydrogenase E1 component subunit beta: trd_1734.
(2) 2-(alpha-Hydroxyethyl)thiamine diphosphate + Enzyme N6-(lipoyl)lysine <=> [Dihydrolipoyllysine-residue acetyltransferase] S-acetyldihydrolipoyllysine + Thiamin diphosphate (R03270, EC 1.2.4.1). Catalysed by pyruvate dehydrogenase E1 component subunit alpha: trd_1733; pyruvate dehydrogenase E1 component subunit beta: trd_1734.
(3) [Dihydrolipoyllysine-residue acetyltransferase] S-acetyldihydrolipoyllysine => Acetyl-CoA + Enzyme N6-(dihydrolipoyl)lysine. Acetyl-CoA + Enzyme N6-(dihydrolipoyl)lysine <=> CoA + [Dihydrolipoyllysine-residue acetyltransferase] S-acetyldihydrolipoyllysine (R02569, EC 2.3.1.12). Catalysed by pyruvate dehydrogenase E2 component (dihydrolipoyllysine-residue acetyltransferase): aceF (trd_1735).
Alternative to steps 1-3: Pyruvate => Acetyl-CoA. Pyruvate + CoA + NAD+ <=> Acetyl-CoA + CO2 + NADH + H+ (R00209, EC 1.2.1.104). Catalysed by pyruvate dehydrogenase E1 component subunit alpha: trd_1733; pyruvate dehydrogenase E1 component subunit beta: trd_1734; dihydrolipoyl dehydrogenase: lpdA (trd_A0486); pyruvate dehydrogenase E2 component (dihydrolipoyllysine-residue acetyltransferase): aceF.
(4) Enzyme N6-(dihydrolipoyl)lysine <=> Enzyme N6-(lipoyl)lysine. Enzyme N6-(dihydrolipoyl)lysine + NAD+ <=> Enzyme N6-(lipoyl)lysine + NADH + H+ (R07618, EC 1.8.1.4). Catalysed by dihydrolipoyl dehydrogenase: lpdA.

Reaction sequence 2
(1) Octanoyl-[acp] => [Lipoyl-carrier protein E2]-N6-octanoyl-L-lysine. Octanoyl-[acp] + Lipoyl-carrier protein E2 <=> [Lipoyl-carrier protein E2]-N6-octanoyl-L-lysine + Acyl-carrier protein (R12427, EC 2.3.1.181). Catalysed by lipoyl(octanoyl) transferase: lipB (trd_0170).
(2) [Lipoyl-carrier protein E2]-N6-octanoyl-L-lysine => Enzyme N6-(dihydrolipoyl)lysine. [Lipoyl-carrier protein E2]-N6-octanoyl-L-lysine + [Fe-S] cluster scaffold protein carrying a [4Fe-4S]2+ cluster + 2 S-Adenosyl-L-methionine + 2 Reduced [2Fe-2S] ferredoxin + 8 H+ <=> Enzyme N6-(dihydrolipoyl)lysine + [Fe-S] cluster scaffold protein + 2 Hydrogen sulfide + 4 Fe2+ + 2 L-Methionine + 2 5'-Deoxyadenosine + 2 Oxidized [2Fe-2S] ferredoxin (R12423, EC 2.8.1.8). Catalysed by lipoyl synthase: lipA (trd_0168).
(3) From the substrate of step 1: Octanoyl-[acp] => [Glycine cleavage system H]-N6-octanoyl-L-lysine. Octanoyl-[acp] + Glycine cleavage system H <=> [Glycine cleavage system H]-N6-octanoyl-L-lysine + Acyl-carrier protein (R12428, EC 2.3.1.181). Catalysed by lipoyl(octanoyl) transferase: lipB.
(4) [Glycine cleavage system H]-N6-octanoyl-L-lysine => Dihydrolipoylprotein. [Glycine cleavage system H]-N6-octanoyl-L-lysine + [Fe-S] cluster scaffold protein carrying a [4Fe-4S]2+ cluster + 2 S-Adenosyl-L-methionine + 2 Reduced [2Fe-2S] ferredoxin + 8 H+ <=> Dihydrolipoylprotein + [Fe-S] cluster scaffold protein + 2 Hydrogen sulfide + 4 Fe2+ + 2 L-Methionine + 2 5'-Deoxyadenosine + 2 Oxidized [2Fe-2S] ferredoxin (R12424, EC 2.8.1.8). Catalysed by lipoyl synthase: lipA.

Reaction sequence 3
(1) Glycine + Lipoylprotein <=> [Protein]-S8-aminomethyldihydrolipoyllysine + CO2 (R03425, EC 1.4.4.2). Catalysed by glycine cleavage system P protein (glycine dehydrogenase) subunit 1: trd_0753; glycine cleavage system P protein (glycine dehydrogenase) subunit 2: trd_0164.
(2) [Protein]-S8-aminomethyldihydrolipoyllysine + Tetrahydrofolate <=> Dihydrolipoylprotein + 5,10-Methylenetetrahydrofolate + Ammonia (R04125, EC 2.1.2.10). Catalysed by glycine cleavage system T protein (aminomethyltransferase): gcvT (trd_0751).
(3) Dihydrolipoylprotein <=> Lipoylprotein. Dihydrolipoylprotein + NAD+ <=> Lipoylprotein + NADH + H+ (R03815, EC 1.8.1.4). Catalysed by dihydrolipoyl dehydrogenase: lpdA.
(4) From the substrate of step 2: Glycine + Tetrahydrofolate => Ammonia + 5,10-Methylenetetrahydrofolate. Glycine + Tetrahydrofolate + NAD+ <=> 5,10-Methylenetetrahydrofolate + Ammonia + CO2 + NADH + H+ (R01221, EC 1.4.1.27). Catalysed by glycine cleavage system P protein (glycine dehydrogenase) subunit 1: trd_0753; glycine cleavage system P protein (glycine dehydrogenase) subunit 2: trd_0164; dihydrolipoyl dehydrogenase: lpdA; glycine cleavage system T protein (aminomethyltransferase): gcvT; glycine cleavage system H protein: trd_0144.

Further reactions
2-Oxoglutarate + Thiamin diphosphate => 3-Carboxy-1-hydroxypropyl-ThPP. 2-Oxoglutarate + Thiamin diphosphate <=> 3-Carboxy-1-hydroxypropyl-ThPP + CO2 (R00621, EC 1.2.4.2). Catalysed by 2-oxoglutarate dehydrogenase E1 component: sucA (trd_0562).
3-Carboxy-1-hydroxypropyl-ThPP + Enzyme N6-(lipoyl)lysine <=> [Dihydrolipoyllysine-residue succinyltransferase] S-succinyldihydrolipoyllysine + Thiamin diphosphate (R03316, EC 1.2.4.2). Catalysed by 2-oxoglutarate dehydrogenase E1 component: sucA.
[Dihydrolipoyllysine-residue succinyltransferase] S-glutaryldihydrolipoyllysine => Enzyme N6-(dihydrolipoyl)lysine + Glutaryl-CoA. Glutaryl-CoA + Enzyme N6-(dihydrolipoyl)lysine <=> CoA + [Dihydrolipoyllysine-residue succinyltransferase] S-glutaryldihydrolipoyllysine (R02571, EC 2.3.1.61). Catalysed by 2-oxoglutarate dehydrogenase E2 component (dihydrolipoamide succinyltransferase): sucB (trd_0561).
[Dihydrolipoyllysine-residue succinyltransferase] S-succinyldihydrolipoyllysine => Succinyl-CoA + Enzyme N6-(dihydrolipoyl)lysine. Succinyl-CoA + Enzyme N6-(dihydrolipoyl)lysine <=> CoA + [Dihydrolipoyllysine-residue succinyltransferase] S-succinyldihydrolipoyllysine (R02570, EC 2.3.1.61). Catalysed by 2-oxoglutarate dehydrogenase E2 component (dihydrolipoamide succinyltransferase): sucB.
(R)-Lipoate => Lipoyl-AMP. ATP + (R)-Lipoate <=> Diphosphate + Lipoyl-AMP (R07770, EC 6.3.1.20). Catalysed by lipoate---protein ligase: trd_0142, trd_A0508.
Octanoic acid => [Lipoyl-carrier protein E2]-N6-octanoyl-L-lysine. ATP + Octanoic acid + Lipoyl-carrier protein E2 <=> [Lipoyl-carrier protein E2]-N6-octanoyl-L-lysine + AMP + Diphosphate (R12429, EC 6.3.1.20). Catalysed by lipoate---protein ligase: trd_0142, trd_A0508.
(R)-Lipoate => Lipoylprotein. ATP + (R)-Lipoate + Glycine cleavage system H <=> Lipoylprotein + AMP + Diphosphate (R12433, EC 6.3.1.20). Catalysed by lipoate---protein ligase: trd_0142, trd_A0508.
Dihydrolipoate => Dihydrolipoyl-AMP. ATP + Dihydrolipoate <=> Dihydrolipoyl-AMP + Diphosphate (R12434). Catalysed by lipoate---protein ligase: trd_0142, trd_A0508.
(R)-Lipoate => Enzyme N6-(lipoyl)lysine. ATP + (R)-Lipoate + Lipoyl-carrier protein E2 <=> Enzyme N6-(lipoyl)lysine + AMP + Diphosphate (R12449, EC 6.3.1.20). Catalysed by lipoate---protein ligase: trd_0142, trd_A0508.

Name of this pathway: Lipoic acid metabolism - Thermomicrobium roseum
KEGG pathway tro00785
Class: Metabolism > Metabolism of cofactors and vitamins

Modules complete in this genome
Glycine cleavage system (M00621)
Pyruvate oxidation, pyruvate => acetyl-CoA (M00307)
Lipoic acid biosynthesis, plants and bacteria, octanoyl-ACP => dihydrolipoyl-E2/H (M00881)
